Organism: Orycteropus afer afer. Proteins placed by automatic annotation (unreviewed entries).

Sub-pathway: (R)-lactate from methylglyoxal
Step 1 of 2: lactoylglutathione lyase (EC 4.4.1.5). Genes: GLO1 (A0A8B6ZRB5)
  (R)-S-lactoylglutathione = methylglyoxal + glutathione [RHEA:19069]

Pathway: methylglyoxal degradation (secondary metabolite metabolism) in Orycteropus afer afer.
